L-histidine biosynthesis in Permianibacter aggregans

Class: Amino-acid biosynthesis. Proteins placed by automatic annotation (unreviewed entries).

Sub-pathway: L-histidine from 5-phospho-alpha-D-ribose 1-diphosphate
Step 1 of 9: ATP phosphoribosyltransferase (EC 2.4.2.17). Genes: EV696_11742 (A0A4R6UK24)
  1-(5-phospho-beta-D-ribosyl)-ATP + diphosphate = 5-phospho-alpha-D-ribose 1-diphosphate + ATP [RHEA:18473]
Step 3 of 9: phosphoribosyl-AMP cyclohydrolase (EC 3.5.4.19); phosphoribosyl-ATP diphosphatase (EC 3.6.1.31). Genes: EV696_11737 (A0A4R6UR95)
  1-(5-phospho-beta-D-ribosyl)-5'-AMP + H2O = 1-(5-phospho-beta-D-ribosyl)-5-[(5-phospho-beta-D-ribosylamino)methylideneamino]imidazole-4-carboxamide [RHEA:20049]
  1-(5-phospho-beta-D-ribosyl)-ATP + H2O = 1-(5-phospho-beta-D-ribosyl)-5'-AMP + diphosphate + H(+) [RHEA:22828]
Step 5 of 9: imidazole glycerol-phosphate synthase (EC 4.3.2.10). Genes: hisF (EV696_11738, A0A4R6UL04)
  5-[(5-phospho-1-deoxy-D-ribulos-1-ylimino)methylamino]-1-(5-phospho-beta-D-ribosyl)imidazole-4-carboxamide + L-glutamine = D-erythro-1-(imidazol-4-yl)glycerol 3-phosphate + 5-amino-1-(5-phospho-beta-D-ribosyl)imidazole-4-carboxamide + L-glutamate + H(+) [RHEA:24793]
Step 5 of 9: imidazole glycerol-phosphate synthase (EC 4.3.2.10); glutaminase (EC 3.5.1.2). Genes: EV696_11739 (A0A4R6UIC3)
  5-[(5-phospho-1-deoxy-D-ribulos-1-ylimino)methylamino]-1-(5-phospho-beta-D-ribosyl)imidazole-4-carboxamide + L-glutamine = D-erythro-1-(imidazol-4-yl)glycerol 3-phosphate + 5-amino-1-(5-phospho-beta-D-ribosyl)imidazole-4-carboxamide + L-glutamate + H(+) [RHEA:24793]
  L-glutamine + H2O = L-glutamate + NH4(+) [RHEA:15889]
Step 6 of 9: imidazoleglycerol-phosphate dehydratase (EC 4.2.1.19). Genes: hisB (EV696_11740, A0A4V3D6Y9)
  D-erythro-1-(imidazol-4-yl)glycerol 3-phosphate = 3-(imidazol-4-yl)-2-oxopropyl phosphate + H2O [RHEA:11040]
Step 7 of 9: histidinol-phosphate transaminase (EC 2.6.1.9). Genes: hisC (EV696_10164, A0A4R6UZM0)
  L-histidinol phosphate + 2-oxoglutarate = 3-(imidazol-4-yl)-2-oxopropyl phosphate + L-glutamate [RHEA:23744]
